# Amino sugar and nucleotide sugar metabolism - Malus sylvestris (European crab apple)
KEGG pathway msyl00520
Organism: Malus sylvestris (European crab apple) (Eukaryotes > Plants > Eudicots > Rose family)
Derived from the reference map by orthology, which does not show that the pathway is active here.
Class: Metabolism > Glycan biosynthesis and metabolism

## UDP-GlcNAc biosynthesis, eukaryotes, Fru-6P => UDP-GlcNAc (module M00892, complete in this genome)
1. D-Fructose 6-phosphate => D-Glucosamine 6-phosphate. L-Glutamine + D-Fructose 6-phosphate <=> L-Glutamate + D-Glucosamine 6-phosphate (R00768, EC 2.6.1.16). Catalysed by glutamine---fructose-6-phosphate transaminase (isomerizing): 126592775, 126618363.
2. D-Glucosamine 6-phosphate => N-Acetyl-D-glucosamine 6-phosphate. Acetyl-CoA + D-Glucosamine 6-phosphate <=> CoA + N-Acetyl-D-glucosamine 6-phosphate (R02058, EC 2.3.1.4). Catalysed by glucosamine-phosphate N-acetyltransferase: 126592643, 126599703, 126626677.
3. N-Acetyl-D-glucosamine 6-phosphate <=> N-Acetyl-alpha-D-glucosamine 1-phosphate (R08193, EC 5.4.2.3). Catalysed by phosphoacetylglucosamine mutase: 126626120.
4. N-Acetyl-alpha-D-glucosamine 1-phosphate => UDP-N-acetyl-alpha-D-glucosamine. UTP + N-Acetyl-alpha-D-glucosamine 1-phosphate <=> Diphosphate + UDP-N-acetyl-alpha-D-glucosamine (R00416, EC 2.7.7.23). Catalysed by UDP-N-acetylglucosamine/UDP-N-acetylgalactosamine diphosphorylase: 126585896, 126623002.

## UDP-Glc biosynthesis, Glc => UDP-Glc (module M00549, complete in this genome)
1. alpha-D-Glucose => alpha-D-Glucose 6-phosphate. ATP + alpha-D-Glucose <=> ADP + alpha-D-Glucose 6-phosphate (R01786, EC 2.7.1.1). Catalysed by hexokinase: LOC126582773 (126582773), HKL1 (126591047), LOC126596520 (126596520), LOC126603382 (126603382), LOC126604984 (126604984), HXK3 (126605896), LOC126609778 (126609778), LOC126613770 (126613770), LOC126615050 (126615050).
2. alpha-D-Glucose 6-phosphate <=> D-Glucose 1-phosphate. D-Glucose 1-phosphate <=> alpha-D-Glucose 6-phosphate (R00959, EC 5.4.2.2). Catalysed by phosphoglucomutase: LOC126606329 (126606329), LOC126623623 (126623623), LOC126629077 (126629077).
3. D-Glucose 1-phosphate <=> UDP-glucose. UTP + D-Glucose 1-phosphate <=> Diphosphate + UDP-glucose (R00289, EC 2.7.7.64, 2.7.7.9). Catalysed by UTP--glucose-1-phosphate uridylyltransferase: 126582157, 126603786, 126612505; UDP-sugar pyrophosphorylase: USP (126604195).

## UDP-Xyl/L-Ara biosynthesis, UDP-Glc => UDP-Xyl => UDP-L-Ala (module M00997, complete in this genome)
1. UDP-glucose => UDP-glucuronate. UDP-glucose + H2O + 2 NAD+ <=> UDP-glucuronate + 2 NADH + 2 H+ (R00286, EC 1.1.1.22). Catalysed by UDPglucose 6-dehydrogenase: LOC126595008 (126595008), LOC126599619 (126599619), LOC126601930 (126601930), LOC126607081 (126607081), LOC126619552 (126619552), LOC126626309 (126626309).
2. UDP-glucuronate => UDP-D-xylose. UDP-glucuronate <=> UDP-D-xylose + CO2 (R01384, EC 4.1.1.35). Catalysed by UDP-glucuronate decarboxylase: 126588381, 126589272, 126593705, 126595532, 126606488, UXS4 (126614839), 126615268, 126620180, 126621414, 126630719; UDP-apiose/xylose synthase: 126590935, 126614569.
3. UDP-D-xylose <=> UDP-L-arabinose. UDP-L-arabinose <=> UDP-D-xylose (R01473, EC 5.1.3.5). Catalysed by UDP-arabinose 4-epimerase: 126581998, 126587954, 126611071, 126621078.

## GDP-Man biosynthesis, Man => GDP-Man (module M01015, complete in this genome)
1. D-Mannose => D-Mannose 6-phosphate. ATP + D-Mannose <=> ADP + D-Mannose 6-phosphate (R01326, EC 2.7.1.1). Catalysed by hexokinase: LOC126582773, HKL1, LOC126596520, LOC126603382, LOC126604984, HXK3, LOC126609778, LOC126613770, LOC126615050.
2. D-Mannose 6-phosphate <=> D-Mannose 1-phosphate (R01818, EC 5.4.2.8). Catalysed by phosphomannomutase: 126629570, 126630594.
3. D-Mannose 1-phosphate <=> GDP-mannose. GTP + D-Mannose 1-phosphate <=> Diphosphate + GDP-mannose (R00885, EC 2.7.7.13). Catalysed by mannose-1-phosphate guanylyltransferase: 126583614, 126599483, 126610647, 126621943, 126626259, 126629396.

## UDP-L-Ara biosynthesis, L-Ala => UDP-L-Ala (module M00998, complete in this genome)
1. L-Arabinose => beta-L-Arabinose 1-phosphate. ATP + L-Arabinose <=> ADP + beta-L-Arabinose 1-phosphate (R01754, EC 2.7.1.46). Catalysed by L-arabinokinase: 126604262, 126632160.
2. beta-L-Arabinose 1-phosphate <=> UDP-L-arabinose. UTP + beta-L-Arabinose 1-phosphate <=> Diphosphate + UDP-L-arabinose (R03077, EC 2.7.7.64). Catalysed by UDP-sugar pyrophosphorylase: USP.

## UDP-GlcA biosynthesis, myo-inositol => GlcA => UDP-GlcA (module M00994, complete in this genome)
1. myo-Inositol => D-Glucuronate. myo-Inositol + Oxygen <=> D-Glucuronate + H2O (R01184, EC 1.13.99.1). Catalysed by inositol oxygenase: 126596819, 126601225, 126607650, 126612092.
2. D-Glucuronate => D-Glucuronate 1-phosphate. ATP + D-Glucuronate <=> ADP + D-Glucuronate 1-phosphate (R01476, EC 2.7.1.43). Catalysed by glucuronokinase: 126583469, 126610724.
3. D-Glucuronate 1-phosphate <=> UDP-glucuronate. UTP + D-Glucuronate 1-phosphate <=> Diphosphate + UDP-glucuronate (R01381, EC 2.7.7.64). Catalysed by UDP-sugar pyrophosphorylase: USP.

## GDP-L-Fuc biosynthesis, L-Fuc => GDP-L-Fuc (module M01001, complete in this genome)
1. L-Fucose => L-Fucose 1-phosphate. ATP + L-Fucose <=> ADP + L-Fucose 1-phosphate (R03161, EC 2.7.1.52). Catalysed by fucokinase / fucose-1-phosphate guanylyltransferase: FKGP (126629529).
2. L-Fucose 1-phosphate <=> GDP-L-fucose. GTP + L-Fucose 1-phosphate <=> Diphosphate + GDP-L-fucose (R01951, EC 2.7.7.30). Catalysed by fucokinase / fucose-1-phosphate guanylyltransferase: FKGP.

## Further reactions
* N-Acetyl-alpha-D-galactosamine 1-phosphate <=> UDP-N-acetyl-D-galactosamine. UTP + N-Acetyl-alpha-D-galactosamine 1-phosphate <=> Diphosphate + UDP-N-acetyl-D-galactosamine (R10183, EC 2.7.7.83). Catalysed by UDP-N-acetylglucosamine/UDP-N-acetylgalactosamine diphosphorylase: 126585896, 126623002.
* N-Acetyl-D-glucosamine => N-Acetyl-D-glucosamine 6-phosphate. ATP + N-Acetyl-D-glucosamine <=> ADP + N-Acetyl-D-glucosamine 6-phosphate (R01201, EC 2.7.1.59). Catalysed by N-acetylglucosamine kinase: 126583770, 126611118.
* D-Fructose 6-phosphate <=> D-Mannose 6-phosphate. D-Mannose 6-phosphate <=> D-Fructose 6-phosphate (R00772, EC 5.3.1.8). Catalysed by mannose-6-phosphate isomerase: 126582272, 126596481, 126608800, 126612150.
* alpha-D-Galactose 1-phosphate <=> UDP-alpha-D-galactose. UDP-glucose + alpha-D-Galactose 1-phosphate <=> D-Glucose 1-phosphate + UDP-alpha-D-galactose (R00955, EC 2.7.7.12). Catalysed by UDPglucose--hexose-1-phosphate uridylyltransferase: 126593097.
* UDP-glucuronate <=> UDP-D-galacturonate (R01385, EC 5.1.3.6). Catalysed by UDP-glucuronate 4-epimerase: GAE1 (126595950), 126604132, 126607156, GAE6 (126618698), 126628306, 126628307, 126629511.
* UDP-glucose <=> UDP-alpha-D-galactose (R00291, EC 5.1.3.2). Catalysed by UDP-glucose 4-epimerase: LOC126600766 (126600766), LOC126618512 (126618512), LOC126626730 (126626730).
* Chitin => N-Acetyl-D-glucosamine. Chitin + H2O <=> N-Acetyl-D-glucosamine + Chitin (R01206, EC 3.2.1.14). Catalysed by chitinase: 126598574, 126602662, 126604085, 126604628, 126604980, 126614011, 126614012, 126617172, 126617191, 126619354, 126619359, 126619360, 126619717, 126620079, 126629335, 126629336, 126629988, 126630782, 126631859; basic endochitinase B: LOC126600559 (126600559), LOC126600567 (126600567), LOC126602333 (126602333).
* D-Glucosamine => D-Glucosamine 6-phosphate. ATP + D-Glucosamine <=> ADP + D-Glucosamine 6-phosphate (R01961, EC 2.7.1.1). Catalysed by hexokinase: LOC126582773, HKL1, LOC126596520, LOC126603382, LOC126604984, HXK3, LOC126609778, LOC126613770, LOC126615050.
* Chitin => Chitobiose. Chitin + H2O <=> Chitobiose + Chitin (R02334, EC 3.2.1.14). Catalysed by chitinase: 126598574, 126602662, 126604085, 126604628, 126604980, 126614011, 126614012, 126617172, 126617191, 126619354, 126619359, 126619360, 126619717, 126620079, 126629335, 126629336, 126629988, 126630782, 126631859; basic endochitinase B: LOC126600559, LOC126600567, LOC126602333.
* Chitobiose => N-Acetyl-D-glucosamine. Chitobiose + H2O <=> 2 N-Acetyl-D-glucosamine (R00022, EC 3.2.1.52). Catalysed by hexosaminidase: HEXO2 (126584514), 126622899, 126629483.
* alpha-D-Glucose 6-phosphate <=> beta-D-Fructose 6-phosphate (R02740, EC 5.3.1.9). Catalysed by glucose-6-phosphate isomerase: 126603892, 126605416, 126631052, 126633428.
* alpha-D-Glucose 6-phosphate <=> D-Fructose 6-phosphate (R13199, EC 5.3.1.9). Catalysed by glucose-6-phosphate isomerase: 126603892, 126605416, 126631052, 126633428.
* D-Glucose 1-phosphate <=> ADP-glucose. ATP + D-Glucose 1-phosphate <=> Diphosphate + ADP-glucose (R00948, EC 2.7.7.27). Catalysed by glucose-1-phosphate adenylyltransferase: 126582258, 126585422, 126597242, 126600400, 126603412, 126603782, 126608088, 126609721, 126623608, 126631632.
* UDP-glucose => UDP-6-sulfoquinovose. UDP-glucose + Sulfite <=> UDP-6-sulfoquinovose + H2O (R05775, EC 3.13.1.1). Catalysed by UDP-sulfoquinovose synthase: SQD1 (126601713).
* UDP-glucuronate => UDP-apiose. UDP-glucuronate <=> UDP-apiose + CO2 (R01386). Catalysed by UDP-apiose/xylose synthase: 126590935, 126614569.
* 1,4-beta-D-Xylan => D-Xylose. D-Xylose + 1,4-beta-D-Xylan <=> 1,4-beta-D-Xylan + H2O (R01433, EC 3.2.1.37). Catalysed by xylan 1,4-beta-xylosidase: 126585555, 126603663, 126621673, 126621717, 126622918, 126631927.
* UDP-L-arabinose <=> UDP-L-arabinofuranose (R09009, EC 5.4.99.30). Catalysed by reversibly glycosylated polypeptide / UDP-arabinopyranose mutase: 126583967, 126593717, 126599808, 126608391, 126610958, 126618915, 126626294.
* Arabinan => L-Arabinose. Arabinan + H2O <=> Arabinan + L-Arabinose (R01762, EC 3.2.1.55). Catalysed by alpha-L-arabinofuranosidase: 126593011, 126600345.
* GDP-mannose <=> GDP-L-galactose (R00889, EC 5.1.3.18). Catalysed by GDP-D-mannose 3', 5'-epimerase: 126593036, 126618813, 126618814.
* GDP-mannose <=> GDP-L-gulose (R07672, EC 5.1.3.18). Catalysed by GDP-D-mannose 3', 5'-epimerase: 126593036, 126618813, 126618814.
* alpha-D-Galactose 1-phosphate <=> UDP-alpha-D-galactose. UTP + alpha-D-Galactose 1-phosphate <=> Diphosphate + UDP-alpha-D-galactose (R00502, EC 2.7.7.64). Catalysed by UDP-sugar pyrophosphorylase: USP.
* 1-Phospho-alpha-D-galacturonate => D-Galacturonate. ATP + D-Galacturonate <=> ADP + 1-Phospho-alpha-D-galacturonate (R01980, EC 2.7.1.44). Catalysed by galacturonokinase: 126597398, 126609066.
* UDP-D-galacturonate => Pectin. n UDP-D-galacturonate <=> n UDP + Pectin (R05191, EC 2.4.1.43). Catalysed by alpha-1,4-galacturonosyltransferase: 126582986, 126583302, 126585364, 126585633, 126585877, 126586158, 126593379, 126598964, 126605166, 126610105, 126611378, 126619180, 126621295, 126621821, 126623438, 126623854, 126626830, 126628636.
* D-Fructose => D-Fructose 6-phosphate. ATP + D-Fructose <=> ADP + D-Fructose 6-phosphate (R00760, EC 2.7.1.1, 2.7.1.4). Catalysed by hexokinase: LOC126582773, HKL1, LOC126596520, LOC126603382, LOC126604984, HXK3, LOC126609778, LOC126613770, LOC126615050; fructokinase: 126583048, 126600000, 126611505, 126612229, 126619311, 126629249, 126629933.
* alpha-D-Xylose 1-phosphate <=> UDP-D-xylose. UTP + alpha-D-Xylose 1-phosphate <=> Diphosphate + UDP-D-xylose (R01471, EC 2.7.7.64). Catalysed by UDP-sugar pyrophosphorylase: USP.
* N-Acetyl-D-galactosamine => N-Acetyl-alpha-D-galactosamine 1-phosphate. N-Acetyl-D-galactosamine + ATP <=> N-Acetyl-alpha-D-galactosamine 1-phosphate + ADP (R08967, EC 2.7.1.157). Catalysed by N-acetylgalactosamine kinase: 126597293, 126608486.

## Compounds on the reference map, across all species
UDP-glucose; D-Glucose; UDP-N-acetyl-alpha-D-glucosamine; UDP-alpha-D-galactose; D-Fructose 6-phosphate; D-Fructose; GDP-mannose; D-Glucose 1-phosphate; N-Acetyl-D-glucosamine; D-Mannose; UDP-glucuronate; D-Xylose; UDP-D-xylose; D-Glucuronate; UDP-N-acetyl-D-galactosamine; D-Arabinose; L-Arabinose; alpha-D-Glucose; D-Mannose 6-phosphate; GDP-L-fucose; D-Glucosamine; D-Galacturonate; D-Glucosamine 6-phosphate; N-Acetyl-D-glucosamine 6-phosphate; GDP-glucose; alpha-D-Galactose 1-phosphate; Chitin; ADP-glucose; CDP-glucose; UDP-D-galacturonate; D-Mannose 1-phosphate; N-Acetyl-D-mannosamine; alpha-D-Glucose 6-phosphate; Pectin; Chitosan; dTDP-glucose; UDP-L-arabinose; GDP-D-mannuronate; alpha-D-Galactose; L-Fucose; UDP-N-acetylmuramate; N-Acetyl-D-galactosamine; UDP-N-acetyl-D-mannosamine; UDP-apiose; Chitobiose; D-Galactosamine; GDP-L-galactose; 1,4-beta-D-Xylan; Arabinan; N-Acetylmuramate; L-Fucose 1-phosphate; UDP-alpha-D-galactofuranose; alpha-D-Xylose 1-phosphate; beta-L-Arabinose 1-phosphate; 1-Phospho-alpha-D-galacturonate; N-Acetyl-D-mannosamine 6-phosphate; N-Acetyl-alpha-D-glucosamine 1-phosphate; UDP-N-acetyl-3-(1-carboxyvinyl)-D-glucosamine; D-Glucuronate 1-phosphate; D-Glucosaminide; alpha-D-Glucosamine 1-phosphate; N-Acetyl-D-galactosamine 6-phosphate; D-Galactosamine 6-phosphate; UDP-6-sulfoquinovose; GDP-L-gulose; alpha-D-Arabinopyranose 1-phosphate; N-Acetylmuramic acid 6-phosphate; GDP-D-arabinopyranose; N-Acetyl-alpha-D-galactosamine 1-phosphate; UDP-L-arabinofuranose; 1,6-Anhydro-N-acetyl-beta-muramate; N-Acetylmuramic acid alpha-1-phosphate; alpha-D-Galactosamine 1-phosphate

## Modules complete in this genome
* UDP-Glc biosynthesis, Glc => UDP-Glc (M00549)
* UDP-GlcNAc biosynthesis, eukaryotes, Fru-6P => UDP-GlcNAc (M00892)
* UDP-L-Ara biosynthesis, L-Ala => UDP-L-Ala (M00998)
* UDP-Xyl/L-Ara biosynthesis, UDP-Glc => UDP-Xyl => UDP-L-Ala (M00997)
* UDP-GlcA/GalA biosynthesis, UDP-Glc => UDP-GlcA => UDP-GalA (M00999)
* UDP-GlcA biosynthesis, myo-inositol => GlcA => UDP-GlcA (M00994)
* UDP-GlcNAc biosynthesis, GlcNAc => UDP-GlcNAc (M01003)
* GDP-Man biosynthesis, Man => GDP-Man (M01015)
* GDP-L-Fuc biosynthesis, L-Fuc => GDP-L-Fuc (M01001)
* GDP-Man biosynthesis, Fru-6P => GDP-Man (M01000)

## Related pathways
* Glycolysis / Gluconeogenesis; Pentose and glucuronate interconversions; Fructose and mannose metabolism; Galactose metabolism; Ascorbate and aldarate metabolism; Starch and sucrose metabolism; N-Glycan biosynthesis; Lipopolysaccharide biosynthesis; Biosynthesis of various nucleotide sugars
